L-asparagine biosynthesis II

Organism: Brassica oleracea var. capitata
Source: Boleracea_capitataCyc enzyme list, placed on PMN pathways by enzyme name (computationally predicted pathway/genome database)

Identifier: ASPARAGINESYN-PWY
Synonyms: L-asparagine - L-aspartate pathway
Pathway class: L-asparagine Biosynthesis
Part of: superpathway of L-asparagine biosynthesis
Evidence in the reference record: experimental

Reaction steps:
1. ATP + L-aspartate + ammonium => diphosphate + AMP + L-asparagine + H+ (EC 6.3.1.1; ASNSYNA-RXN)
   enzyme: asparagine synthetase, encoded by Bol040159, Bol028244, Bol030033, Bol024863, Bol024116, Bol024864, Bol015920, Bol008756, Bol036255, Bol032551, Bol023987

Genes (11): Bol040159, Bol028244, Bol030033, Bol024863, Bol024116, Bol024864, Bol015920, Bol008756, Bol036255, Bol032551, Bol023987
